Archaeal ribosomal proteins in Haloprofundus halobius SEDH52

Genome GCF_020097835.1 (Euryarchaeota); 24 of 33 orthologous groups present.

- Rpl7Ae, Ribosomal protein L7Ae (RNA K-turn-binding protein) (COG1358): LAQ74_RS03990 (WP_224335310.1, 120 aa)
- RPP1A, Ribosomal protein L12E/L44/L45/RPP1/RPP2 (COG2058): LAQ74_RS03870 (WP_224335267.1, 111 aa)
- RPL15A, Ribosomal protein L15E (COG1632): LAQ74_RS11905 (WP_224332758.1, 196 aa)
- RPL18A, Ribosomal protein L18E (COG1727): LAQ74_RS03740 (WP_058582897.1, 117 aa)
- RPL19A, Ribosomal protein L19E (COG2147): LAQ74_RS01800 (WP_224334272.1, 153 aa)
- RPL20A, Ribosomal protein L20A (L18A) (COG2157): LAQ74_RS14515 (WP_224333244.1, 58 aa)
- RPL21A, Ribosomal protein L21E (COG2139): LAQ74_RS03900 (WP_224335278.1, 97 aa)
- RPL24A, Ribosomal protein L24E (COG2075): LAQ74_RS03980 (WP_224335308.1, 64 aa)
- RPL31A, Ribosomal protein L31E (COG2097): LAQ74_RS14525 (WP_224333246.1, 92 aa)
- Rpl32e, Ribosomal protein L32E (COG1717): LAQ74_RS01795 (WP_224334271.1, 236 aa)
- RPL43A, Ribosomal protein L37AE/L43A (COG1997): LAQ74_RS11060 (WP_224332605.1, 88 aa)
- RPL37A, Ribosomal protein L37E (COG2126): LAQ74_RS04145 (WP_117595117.1, 57 aa)
- RPL39, Ribosomal protein L39E (COG2167): LAQ74_RS14530 (WP_137197982.1, 50 aa)
- RPL40A, Ribosomal protein L40E (COG1552): LAQ74_RS13445 (WP_224333044.1, 49 aa)
- RPL42A, Ribosomal protein L44E (COG1631): LAQ74_RS10240 (WP_117592149.1, 94 aa)
- RPS3A, Ribosomal protein S3AE (COG1890): LAQ74_RS08645 (WP_224332156.1, 218 aa)
- RPS4A, Ribosomal protein S4E (COG1471): LAQ74_RS01770 (WP_224334256.1, 244 aa)
- RPS6A, Ribosomal protein S6E (S10) (COG2125): LAQ74_RS16050 (WP_224333566.1, 134 aa)
- RPS8A, Ribosomal protein S8E (COG2007): LAQ74_RS02055 (WP_224334404.1, 125 aa)
- RPS17A, Ribosomal protein S17E (COG1383): LAQ74_RS03325 (WP_224335090.1, 64 aa)
- RPS19A, Ribosomal protein S19E (S16A) (COG2238): LAQ74_RS16840 (WP_224333714.1, 151 aa)
- RPS24A, Ribosomal protein S24E (COG2004): LAQ74_RS16570 (WP_224333664.1, 103 aa)
- RPS27A, Ribosomal protein S27E (COG2051): LAQ74_RS10235 (WP_224332454.1, 57 aa)
- RPS28A, Ribosomal protein S28E/S33 (COG2053): LAQ74_RS03985 (WP_058582947.1, 74 aa)
Not found in this genome: RPL13 (COG4352), RPL14A (COG2163), RPL30E (COG1911), RPL34A (COG2174), Rpl35A (COG2451), RPS25 (COG4901), RPS26B (COG4830), RPS27ae (COG1998), RPS30 (COG4919)
